Nucleotide Salvage Pathway in Fictibacillus enclensis NIO 1003
Subsystem of EMBL GEMs Fictibacillus enclensis NIO 1003, a genome-scale metabolic model of Fictibacillus enclensis NIO 1003. It holds 85 reactions and 47 genes.
The model file names no subsystems; reactions are grouped by the subsystem or pathway that their identifiers have in BiGG, VMH, KEGG or MetaCyc, so a group may be only a fragment of its pathway.

- AMP + ATP ⇌ 2 ADP in the cytosol. Adenylate kinase (EC 2.7.4.3), encoded by WP_061975709.1.
- ATP + H+ + H2O → ITP + Ammonium in the cytosol. ATP amine hydrolysis (spontaneous) (EC 3.5.4.18), spontaneous (no gene).
- H2O + ITP → H+ + IDP + Phosphate in the cytosol. Nucleoside-triphosphatase (ITP) (EC 3.6.1.5), encoded by WP_061969344.1 or WP_061972452.1.
- H2O + ITP → H+ + IMP + Diphosphate in the cytosol. Nucleoside triphosphate pyrophosphorylase (itp) (EC 3.6.1.8), encoded by WP_061972573.1 or WP_061975947.1.
- ATP + CMP ⇌ ADP + CDP in the cytosol. Cytidylate kinase (CMP) (EC 2.7.4.25), encoded by WP_061970707.1.
- ATP + CDP ⇌ ADP + CTP in the cytosol. Nucleoside-diphosphate kinase (ATP:CDP) (EC 2.7.4.6), encoded by WP_061970659.1.
- CTP + H2O → CDP + H+ + Phosphate in the cytosol. Nucleoside-triphosphatase (CTP) (EC 3.6.1.5), encoded by WP_061969344.1.
- CDP + Reduced thioredoxin → DCDP + H2O + Oxidized thioredoxin in the cytosol. Ribonucleoside-diphosphate reductase (CDP) (EC 1.17.4.1), encoded by WP_061970990.1 or WP_082635924.1 or (WP_061968770.1 and WP_061968772.1).
- ATP + DCMP ⇌ ADP + DCDP in the cytosol. Cytidylate kinase (dCMP) (EC 2.7.4.25), encoded by WP_061970707.1.
- ATP + DCDP ⇌ ADP + DCTP in the cytosol. Nucleoside-diphosphate kinase (ATP:dCDP) (EC 2.7.4.6), encoded by WP_061970659.1.
- DCTP + H2O → DCMP + H+ + Diphosphate in the cytosol. Nucleoside triphosphate pyrophosphorylase (dctp) (EC 3.6.1.65), encoded by WP_061971991.1 or WP_061974464.1 or WP_061975947.1 or WP_082635681.1.
- DCMP + H2O → Deoxycytidine + Phosphate in the cytosol. 5'-nucleotidase (dCMP) (EC 3.1.3.89), encoded by WP_061971773.1.
- Deoxycytidine + H+ + H2O → Deoxyuridine + Ammonium in the cytosol. Deoxycytidine deaminase (EC 3.5.4.5), encoded by WP_061971161.1.
- ATP + Deoxyuridine → ADP + DUMP + H+ in the cytosol. Deoxyuridine kinase (ATP:Deoxyuridine) (EC 2.7.1.21), encoded by WP_061973454.1.
- DUMP + H2O → Deoxyuridine + Phosphate in the cytosol. 5'-nucleotidase (dUMP) (EC 3.1.3.89), encoded by WP_061968322.1 or WP_061971773.1.
- Deoxyuridine + Phosphate ⇌ 2-Deoxy-D-ribose 1-phosphate + Uracil in the cytosol. Deoxyuridine phosphorylase (EC 2.4.2.4), encoded by WP_061970812.1 or WP_061970814.1.
- Deoxyadenosine + Phosphate ⇌ 2-Deoxy-D-ribose 1-phosphate + Adenine in the cytosol. Purine-nucleoside phosphorylase (Deoxyadenosine) (EC 2.4.2.1), encoded by WP_061970814.1 or WP_061970816.1.
- Deoxyguanosine + Phosphate ⇌ 2-Deoxy-D-ribose 1-phosphate + Guanine in the cytosol. Purine-nucleoside phosphorylase (Deoxyguanosine) (EC 2.4.2.4), encoded by WP_061970814.1 or WP_061970816.1.
- Deoxyinosine + Phosphate ⇌ 2-Deoxy-D-ribose 1-phosphate + Hypoxanthine in the cytosol. Purine-nucleoside phosphorylase (Deoxyinosine) (EC 2.4.2.4), encoded by WP_061970814.1 or WP_061970816.1.
- Phosphate + Thymidine ⇌ 2-Deoxy-D-ribose 1-phosphate + Thymine in the cytosol. Thymidine phosphorylase (EC 2.4.2.4), encoded by WP_061970812.1.
- H2O + Hypoxanthine + NAD+ → H+ + NADH + Xanthine in the cytosol. Hypoxanthine dehydrogenase (EC 1.17.1.4), encoded by WP_061968590.1 or WP_061970525.1 or WP_061972335.1 or WP_082635816.1 or (WP_061972333.1 and WP_061972334.1 and WP_061973917.1).
- Phosphate + Xanthosine ⇌ Alpha-D-Ribose 1-phosphate + Xanthine in the cytosol. Purine-nucleoside phosphorylase (Xanthosine) (EC 2.4.2.1), encoded by WP_061970814.1 or WP_061970816.1.
- Adenosine + Phosphate ⇌ Adenine + Alpha-D-Ribose 1-phosphate in the cytosol. Purine-nucleoside phosphorylase (Adenosine) (EC 2.4.2.1), encoded by WP_061970814.1 or WP_061970816.1.
- Adenine + H+ + H2O → Hypoxanthine + Ammonium in the cytosol. Adenine deaminase (EC 3.5.4.2), encoded by WP_061968583.1 or WP_061968621.1 or WP_061974987.1.
- Hypoxanthine + 5-Phospho-alpha-D-ribose 1-diphosphate → IMP + Diphosphate in the cytosol. Hypoxanthine phosphoribosyltransferase (Hypoxanthine) (EC 2.4.2.8), encoded by WP_061975927.1.
- Inosine + Phosphate ⇌ Hypoxanthine + Alpha-D-Ribose 1-phosphate in the cytosol. Purine-nucleoside phosphorylase (Inosine) (EC 2.4.2.15), encoded by WP_061970814.1 or WP_061970816.1.
- Guanosine + Phosphate ⇌ Guanine + Alpha-D-Ribose 1-phosphate in the cytosol. Purine-nucleoside phosphorylase (Guanosine) (EC 2.4.2.15), encoded by WP_061970814.1 or WP_061970816.1.
- Guanine + 5-Phospho-alpha-D-ribose 1-diphosphate → GMP + Diphosphate in the cytosol. Guanine phosphoribosyltransferase (EC 2.4.2.8), encoded by WP_061972638.1 or WP_061975927.1.
- ATP + GMP ⇌ ADP + GDP in the cytosol. Guanylate kinase (GMP:ATP) (EC 2.7.4.8), encoded by WP_061969324.1.
- GMP + H2O → Guanosine + Phosphate in the cytosol. 5'-nucleotidase (GMP) (EC 3.1.3.5), encoded by WP_061971773.1.
- Phosphate + Uridine ⇌ Alpha-D-Ribose 1-phosphate + Uracil in the cytosol. Pyrimidine-nucleoside phosphorylase (uracil) (EC 2.4.2.3), encoded by WP_061970812.1.
- 5-Phospho-alpha-D-ribose 1-diphosphate + Uracil → Diphosphate + UMP in the cytosol. Uracil phosphoribosyltransferase (EC 2.4.2.9), encoded by WP_061969299.1 or WP_061973511.1.
- H2O + UMP → Phosphate + Uridine in the cytosol. 5'-nucleotidase (UMP) (EC 3.1.3.5), encoded by WP_061968322.1 or WP_061971773.1.
- ATP + Uridine → ADP + H+ + UMP in the cytosol. Uridine kinase  ATPUridine (EC 2.7.1.48), encoded by WP_061972698.1.
- ATP + UMP ⇌ ADP + UDP in the cytosol. UMP kinase (EC 2.7.4.4), encoded by WP_061969477.1 or WP_061970707.1.
- GTP + Uridine → GDP + H+ + UMP in the cytosol. Uridine kinase (GTP:Uridine) (EC 2.7.1.48), encoded by WP_061972698.1.
- Adenine + 5-Phospho-alpha-D-ribose 1-diphosphate → AMP + Diphosphate in the cytosol. Adenine phosphoribosyltransferase (EC 2.4.2.8), encoded by WP_061972638.1.
- H2O + NAD+ + Xanthine → H+ + NADH + Urate in the cytosol. Xanthine dehydrogenase (EC 1.17.1.4), encoded by WP_061968590.1 or WP_061970525.1 or WP_061972335.1 or WP_082635816.1 or (WP_061972333.1 and WP_061972334.1 and WP_061973917.1).
- 5-Phospho-alpha-D-ribose 1-diphosphate + Xanthine → Diphosphate + Xanthosine 5'-phosphate in the cytosol. Xanthine phosphoribosyltransferase (EC 2.4.2.8), encoded by WP_061972133.1 or WP_061975965.1.
- H2O + Xanthosine 5'-phosphate → Phosphate + Xanthosine in the cytosol. 5'-nucleotidase (XMP) (EC 3.1.3.5), encoded by WP_061971773.1.
- H2O + Xanthosine → D-Ribose + Xanthine in the cytosol. Xanthosine hydrolase (EC 3.2.2.1), encoded by WP_061974811.1.
- DUMP + 5,10-Methylenetetrahydrofolate → 7,8-Dihydrofolate + DTMP in the cytosol. Thymidylate synthase (EC 2.1.1.45), encoded by WP_061972222.1.
- ATP + DTMP ⇌ ADP + DTDP in the cytosol. DTMP kinase (EC 2.7.4.9), encoded by WP_061976000.1.
- ATP + DTDP ⇌ ADP + DTTP in the cytosol. Nucleoside-diphosphate kinase (ATP:dTDP) (EC 2.7.4.6), encoded by WP_061970659.1.
- DTTP + H2O → DTMP + H+ + Diphosphate in the cytosol. Nucleoside triphosphate pyrophosphorylase (dttp) (EC 3.6.1.19), encoded by WP_061974464.1 or WP_061975947.1.
- DTMP + H2O → Phosphate + Thymidine in the cytosol. 5'-nucleotidase (dTMP) (EC 3.1.3.89), encoded by WP_061968322.1 or WP_061971773.1.
- ATP + Thymidine → ADP + DTMP + H+ in the cytosol. Thymidine kinase (ATP:thymidine) (EC 2.7.1.21), encoded by WP_061973454.1.
- ATP + DUMP ⇌ ADP + DUDP in the cytosol. Uridylate kinase (dUMP) (EC 2.7.4.9), encoded by WP_061969477.1 or WP_061970707.1 or WP_061976000.1.
- ATP + DUDP ⇌ ADP + DUTP in the cytosol. Nucleoside-diphosphate kinase (ATP:dUDP) (EC 2.7.4.6), encoded by WP_061970659.1.
- DUTP + H2O → DUMP + H+ + Diphosphate in the cytosol. DUTP diphosphatase (EC 3.6.1.23), encoded by WP_061974464.1.
- CTP + H2O → CMP + H+ + Diphosphate in the cytosol. Nucleoside triphosphate pyrophosphorylase (ctp) (EC 3.6.1.8), encoded by WP_061971991.1 or WP_061975947.1 or WP_082635681.1.
- CTP + Reduced thioredoxin → DCTP + H2O + Oxidized thioredoxin in the cytosol. Ribonucleoside triphosphate reductase  CTP (EC 1.17.4.2), encoded by WP_061967152.1.
- GTP + H+ + H2O → Ammonium + XTP in the cytosol. GTP amine hydrolysis (spontaneous), spontaneous (no gene).
- H2O + XTP → H+ + Diphosphate + Xanthosine 5'-phosphate in the cytosol. Nucleoside triphosphate pyrophosphorylase (xtp) (EC 3.6.1.66), encoded by WP_061972573.1.
- H2O + Inosine → Hypoxanthine + D-Ribose in the cytosol. Inosine hydrolase (EC 3.2.2.8), encoded by WP_061974811.1.
- ATP + GDP ⇌ ADP + GTP in the cytosol. Nucleoside-diphosphate kinase (ATP:GDP) (EC 2.7.4.6), encoded by WP_061970659.1.
- ATP + UDP ⇌ ADP + UTP in the cytosol. Nucleoside-diphosphate kinase (ATP:UDP) (EC 2.7.4.6), encoded by WP_061970659.1.
- H2O + UTP → H+ + Diphosphate + UMP in the cytosol. Nucleoside triphosphate pyrophosphorylase (utp) (EC 3.6.1.8), encoded by WP_061975947.1.
- Reduced thioredoxin + UTP → DUTP + H2O + Oxidized thioredoxin in the cytosol. Ribonucleoside triphosphate reductase  UTP (EC 1.17.4.2), encoded by WP_061967152.1.
- ATP + H+ + Nicotinate D-ribonucleotide ⇌ Deamino-NAD+ + Diphosphate in the cytosol. Nicotinate-nucleotide adenylyltransferase (EC 2.7.7.18), encoded by WP_061971231.1.
- CMP + H2O → Cytidine + Phosphate in the cytosol. 5'-nucleotidase (CMP) (EC 3.1.3.91), encoded by WP_061971773.1.
- Cytidine + H+ + H2O → Ammonium + Uridine in the cytosol. Cytidine deaminase (EC 3.5.4.5), encoded by WP_061971161.1.
- ATP + Cytidine → ADP + CMP + H+ in the cytosol. ATP:cytidine 5'-phosphotransferase (EC 2.7.1.48), encoded by WP_061972698.1.
- Cytidine + GTP → CMP + GDP + H+ in the cytosol. Cytidine kinase (GTP) (EC 2.7.1.48), encoded by WP_061972698.1.
- AMP + H2O → Adenosine + Phosphate in the cytosol. 5'-nucleotidase (AMP) (EC 3.1.3.5), encoded by WP_061971773.1.
- Adenosine + ATP → ADP + AMP + H+ in the cytosol. Adenosine kinase (EC 2.7.1.74), encoded by WP_061976021.1.
- GTP + H2O → GDP + H+ + Phosphate in the cytosol. Nucleoside-triphosphatase (GTP) (EC 3.6.5.6), encoded by WP_061969344.1.
- GTP + H2O → GMP + H+ + Diphosphate in the cytosol. Nucleoside triphosphate pyrophosphorylase (gtp) (EC 3.6.1.8), encoded by WP_061975947.1.
- ATP + H2O → AMP + H+ + Diphosphate in the cytosol. Nucleoside triphosphate pyrophosphorylase (atp) (EC 3.6.1.8), encoded by WP_061975947.1.
- ADP + Reduced thioredoxin → DADP + H2O + Oxidized thioredoxin in the cytosol. Ribonucleoside-diphosphate reductase (ADP) (EC 1.17.4.1), encoded by WP_061970990.1 or WP_082635924.1 or (WP_061968770.1 and WP_061968772.1).
- ATP + DAMP ⇌ ADP + DADP in the cytosol. Deoxyadenylate kinase (EC 2.7.4.3), encoded by WP_061970609.1 or WP_061975709.1.
- ATP + DADP ⇌ ADP + DATP in the cytosol. Nucleoside-diphosphate kinase (ATP:dADP) (EC 2.7.4.6), encoded by WP_061970659.1.
- DATP + H+ + H2O → DITP + Ammonium in the cytosol. DATP amine hydrolysis (spontaneous), spontaneous (no gene).
- DITP + H2O → DIMP + H+ + Diphosphate in the cytosol. Nucleoside triphosphate pyrophosphorylase (ditp) (EC 3.6.1.66), encoded by WP_061972573.1 or WP_061975947.1.
- DIMP + H2O → Deoxyinosine + Phosphate in the cytosol. 5'-nucleotidase (dIMP), no gene assigned.
- DATP + H2O → DAMP + H+ + Diphosphate in the cytosol. Nucleoside triphosphate pyrophosphorylase (datp) (EC 3.6.1.19), encoded by WP_061975947.1.
- DAMP + H2O → Deoxyadenosine + Phosphate in the cytosol. 5'-nucleotidase (dAMP) (EC 3.1.3.89), encoded by WP_061971773.1.
- GDP + Reduced thioredoxin → DGDP + H2O + Oxidized thioredoxin in the cytosol. Ribonucleoside-diphosphate reductase (GDP) (EC 1.17.4.1), encoded by WP_061970990.1 or WP_082635924.1 or (WP_061968770.1 and WP_061968772.1).
- ATP + DGMP ⇌ ADP + DGDP in the cytosol. Deoxyguanylate kinase (dGMP:ATP) (EC 2.7.4.8), encoded by WP_061969324.1.
- ATP + DGDP ⇌ ADP + DGTP in the cytosol. Nucleoside-diphosphate kinase (ATP:dGDP) (EC 2.7.4.6), encoded by WP_061970659.1.
- DGTP + H2O → DGMP + H+ + Diphosphate in the cytosol. Nucleoside triphosphate pyrophosphorylase (dgtp) (EC 3.6.1.19), encoded by WP_061975947.1.
- DGMP + H2O → Deoxyguanosine + Phosphate in the cytosol. 5'-nucleotidase (dGMP) (EC 3.1.3.89), encoded by WP_061971773.1.
- Reduced thioredoxin + UDP → DUDP + H2O + Oxidized thioredoxin in the cytosol. Ribonucleoside-diphosphate reductase (UDP) (EC 1.17.4.1), encoded by WP_061970990.1 or WP_082635924.1 or (WP_061968770.1 and WP_061968772.1).
- ATP + Reduced thioredoxin → DATP + H2O + Oxidized thioredoxin in the cytosol. Ribonucleoside triphosphate reductase  ATP (EC 1.17.4.2), encoded by WP_061967152.1.
- GTP + Reduced thioredoxin → DGTP + H2O + Oxidized thioredoxin in the cytosol. Ribonucleoside triphosphate reductase  GTP (EC 1.17.4.2), encoded by WP_061967152.1.